# Protein translocation > chloroplast > inner envelope TIC translocation system > AAA-ATPase motor complex > FtsH12-FtsHi subcomplex > component FtsH12

Organism: Brassica oleracea
Source: MapMan bin assignment (PLAZA 5.0)

Genes assigned to this bin (1):
- BolC6t38142H

Identifier: 23.1.3.4.1.1
Parent bin: Protein translocation > chloroplast > inner envelope TIC translocation system > AAA-ATPase motor complex > FtsH12-FtsHi subcomplex
